EMBL GEMs Clostridium uliginosum DSM 12992: Transport, Outer Membrane
Organism: Clostridium uliginosum DSM 12992
9 reactions and 2 genes.
The model file names no subsystems; reactions are grouped by the subsystem or pathway that their identifiers have in BiGG, VMH, KEGG or MetaCyc, so a group may be only a fragment of its pathway.

1. 3-methylbutanoic acid transport via diffusion (extracellular to periplasm) (3MBtex)
   3-Methylbutanoic acid [extracellular space] <=> 3-Methylbutanoic acid [periplasm]
   Genes: WP_090094071.1 or WP_090094450.1

2. Arsenate transporter (extracellular to periplasm) (ASO4tex)
   Arsenate [extracellular space] <=> Arsenate [periplasm]
   Genes: WP_090094071.1 or WP_090094450.1

3. Butanol transport via diffusion (extracellular to periplasm) (BTOHtex)
   Butanol [extracellular space] <=> Butanol [periplasm]
   Genes: WP_090094071.1 or WP_090094450.1

4. Fe-enterobactin transport via ton system (extracellular) (FEENTERtonex)
   Fe-enterobactin [extracellular space] + H+ [periplasm] => H+ [cytosol] + Fe-enterobactin [periplasm]

5. Guanine transport via diffusion (extracellular to periplasm) (GUAtex)
   Guanine [extracellular space] <=> Guanine [periplasm]
   Genes: WP_090094071.1 or WP_090094450.1

6. 4-hydroxyphenylacetate transport via diffusion (extracellular to periplasm) (HPAtex)
   4-Hydroxyphenylacetate [extracellular space] <=> 4-Hydroxyphenylacetate [periplasm]

7. Nitrogen exchange, diffusion (extra-organism to periplasm) (N2tex)
   Nitrogen [extracellular space] <=> Nitrogen [periplasm]
   Genes: WP_090094071.1 or WP_090094450.1

8. Protoheme transport irreversible out via diffusion (periplasm to extracellular) (PHEMEtiex)
   Protoheme [periplasm] => Protoheme [extracellular space]

9. Toluene  outer membrane porin transport (TOLtex)
   Toluene [extracellular space] <=> Toluene [periplasm]
   Genes: WP_090094071.1 or WP_090094450.1

Genes: WP_090094071.1, WP_090094450.1